Efferocytosis - Puccinia triticina (wheat leaf rust)
KEGG pathway ptrc04148
Organism: Puccinia triticina (wheat leaf rust) (Eukaryotes > Fungi > Basidiomycetes > Pucciniomycetes)
Genes are placed on KEGG's reference pathway by orthology. The organism may not use every step.
Class: Cellular Processes > Transport and catabolism

Interactions and regulation (reference wiring, genes placed by orthology)
  Key: -> activation, -| inhibition, => induced expression, =| repressed expression, --- binding, -+- dissociation, ..> indirect effect, -/- lost interaction, ... state change.
  PtA15_5A162 [DRS2] --- PtA15_9A348 [TMEM30]
  PtA15_5A162 [DRS2] ... Phosphatidylserine
  PtA15_11A343 [RAB5B] --- PtA15_9A686 [VPS3] group (PtA15_9A686 [VPS3], PtA15_12A126 [VPS8], PtA15_9A662 [VPS11], PtA15_2A316 [VPS16], PtA15_3A848 [VPS18], PtA15_2A73 [VPS33A])
  PtA15_16A120 [ERK]/PtA15_2A191 [ERK]/PtA15_2A355 [ERK] => PtA15_7A627 [ATP2A] (indirect effect)
  PtA15_10A565 [PQLC2]/PtA15_14A432 [PQLC2] ... L-Arginine
  PtA15_9A662 [VPS11] group (PtA15_9A662 [VPS11], PtA15_2A316 [VPS16], PtA15_3A848 [VPS18], PtA15_2A73 [VPS33A], PtA15_5A497 [VPS41]) --- PtA15_17A131 [RAB7A]

Genes
  PtA15_10A680: uncharacterized protein [K04718; EC 2.7.1.91]
  PtA15_16A120: uncharacterized protein [K04371; EC 2.7.11.24]
  PtA15_2A191: uncharacterized protein [K04371; EC 2.7.11.24]
  PtA15_2A355: uncharacterized protein [K04371; EC 2.7.11.24]
  PtA15_7A627: uncharacterized protein [K05853; EC 7.2.2.10]
  PtA15_11A670: uncharacterized protein [K04441; EC 2.7.11.24]
  PtA15_5A162: uncharacterized protein [K14802; EC 7.6.2.1]
  PtA15_9A348: uncharacterized protein [K26935]
  PtA15_14A110: uncharacterized protein [K12366]
  PtA15_11A343: uncharacterized protein [K07888]
  PtA15_9A686: uncharacterized protein [K20177]
  PtA15_12A126: uncharacterized protein [K20178]
  PtA15_9A662: uncharacterized protein [K20179]
  PtA15_2A316: uncharacterized protein [K20180]
  PtA15_3A848: uncharacterized protein [K20181]
  PtA15_2A73: uncharacterized protein [K20182]
  PtA15_5A497: uncharacterized protein [K20184]
  PtA15_17A131: uncharacterized protein [K07897; EC 3.6.5.2]
  PtA15_10A565: uncharacterized protein [K23678]
  PtA15_14A432: uncharacterized protein [K23678]
  PtA15_16A363: uncharacterized protein [K01476; EC 3.5.3.1]
  PtA15_4A368: uncharacterized protein [K01476; EC 3.5.3.1]
  PtA15_9A483: uncharacterized protein [K01581; EC 4.1.1.17]
  PtA15_9A702: uncharacterized protein [K00411; EC 7.1.1.8]
